EMBL GEMs Pontibacillus litoralis JSM 072002: Transport
Organism: Pontibacillus litoralis JSM 072002
79 reactions and 75 genes.
The model file names no subsystems; reactions are grouped by the subsystem or pathway that their identifiers have in BiGG, VMH, KEGG or MetaCyc, so a group may be only a fragment of its pathway.

reaction | equation | compartment | EC | gene rule | PMID
2  hydroxymethyl phenol transport inout via proton symport | H+ [extracellular space] + 2 Hydroxymethyl phenol [extracellular space] <-> H+ [cytosol] + 2 Hydroxymethyl phenol [cytosol] | several | - | - | -
2 Phosphoglycolate transport inout via proton symport | H+ [extracellular space] + 2-Phosphoglycolate [extracellular space] <-> 2-Phosphoglycolate [cytosol] + H+ [cytosol] | several | - | - | -
3  AMP transport inout via proton symport | 3'-AMP [extracellular space] + H+ [extracellular space] <-> H+ [cytosol] + 3'-AMP [cytosol] | several | - | - | -
3  CMP transport in via proton symport | 3'-cmp [extracellular space] + H+ [extracellular space] <-> H+ [cytosol] + 3'-cmp [cytosol] | several | - | - | -
Guanosine 3  phsophate transport inout via proton symport | 3'-GMP [extracellular space] + H+ [extracellular space] <-> H+ [cytosol] + 3'-GMP [cytosol] | several | - | - | -
3  UMP transport in via proton symport | 3'-UMP [extracellular space] + H+ [extracellular space] <-> H+ [cytosol] + 3'-UMP [cytosol] | several | - | - | -
5 Methylthio D ribose transport inout via proton symport | 5-Methylthio-D-ribose [extracellular space] + H+ [extracellular space] <-> 5-Methylthio-D-ribose [cytosol] + H+ [cytosol] | several | - | - | -
L arabinitol transport via passive diffusion | L Arabinitol [extracellular space] <-> L Arabinitol [cytosol] | several | - | - | -
Adenosine transport in via proton symport | Adenosine [extracellular space] + H+ [extracellular space] -> Adenosine [cytosol] + H+ [cytosol] | several | - | WP_036833501.1 | -
Agmatine/putrescine antiporter (periplasm) | Putrescine [cytosol] + Agmatine [periplasm] <-> Agmatine [cytosol] + Putrescine [periplasm] | several | - | WP_036835852.1 | -
L-arabinose transport via proton symport | L-Arabinose [extracellular space] + H+ [extracellular space] <-> L-Arabinose [cytosol] + H+ [cytosol] | several | - | WP_036836043.1 | -
Arbutin transport via PEPPyr PTS | Phosphoenolpyruvate [cytosol] + Arbutin [extracellular space] -> Arbutin 6-phosphate [cytosol] + Pyruvate [cytosol] | several | - | - | -
L aspartate reversible transport via proton symport | L-Aspartate [extracellular space] + H+ [extracellular space] <-> L-Aspartate [cytosol] + H+ [cytosol] | several | - | WP_036834136.1 | -
Beta Alanine transport in via proton symport | Beta-Alanine [extracellular space] + H+ [extracellular space] -> Beta-Alanine [cytosol] + H+ [cytosol] | several | - | WP_036835852.1 | -
R R  butanediol transport | R R 2 3 Butanediol [cytosol] <-> R R 2 3 Butanediol [extracellular space] | several | - | - | -
Butanesulfonate transport via ABC system | ATP [cytosol] + H2O [cytosol] + Butanesulfonate [extracellular space] -> ADP [cytosol] + H+ [cytosol] + Phosphate [cytosol] + Butanesulfonate [cytosol] | several | - | - | -
Calcium efflux  via ABC system | ATP [cytosol] + Calcium [cytosol] + H2O [cytosol] -> ADP [cytosol] + H+ [cytosol] + Phosphate [cytosol] + Calcium [extracellular space] | several | 3.6.3, 3.6.3.8 | WP_052127100.1 | -
Cadmium transport out via ABC system | ATP [cytosol] + Cadmium [cytosol] + H2O [cytosol] -> ADP [cytosol] + H+ [cytosol] + Phosphate [cytosol] + Cadmium [extracellular space] | several | 3.6.3.46 | WP_084600117.1 | -
Cadminum transport out via antiport | Cadmium [cytosol] + H+ [extracellular space] + Potassium [extracellular space] -> H+ [cytosol] + Potassium [cytosol] + Cadmium [extracellular space] | several | - | WP_036834065.1 | -
Choline transport via ABC system | ATP [cytosol] + H2O [cytosol] + Choline [extracellular space] -> ADP [cytosol] + Choline [cytosol] + H+ [cytosol] + Phosphate [cytosol] | several | - | WP_036833313.1 and WP_036833314.1 | -
L-carnitine transport via ABC system | ATP [cytosol] + H2O [cytosol] + L-Carnitine [extracellular space] -> ADP [cytosol] + L-Carnitine [cytosol] + H+ [cytosol] + Phosphate [cytosol] | several | - | WP_036833313.1 and WP_036833314.1 | -
Copper export via ATPase | ATP [cytosol] + Cu2+ [cytosol] + H2O [cytosol] -> ADP [cytosol] + H+ [cytosol] + Phosphate [cytosol] + Cu2+ [extracellular space] | several | 3.6.3.4 | WP_036833821.1 or WP_036835110.1 or WP_036835111.1 | -
Cytidine transport in via proton symport | Cytidine [extracellular space] + H+ [extracellular space] -> Cytidine [cytosol] + H+ [cytosol] | several | - | WP_036833501.1 | -
D-alanine transport via proton symport | D-Alanine [extracellular space] + H+ [extracellular space] <-> D-Alanine [cytosol] + H+ [cytosol] | several | - | WP_036832537.1 or WP_036833765.1 or WP_036834495.1 | -
Dipeptide transport via ABC system  cgly | ATP [cytosol] + H2O [cytosol] + Cys-Gly [extracellular space] -> ADP [cytosol] + Cys-Gly [cytosol] + H+ [cytosol] + Phosphate [cytosol] | several | - | WP_036833100.1 and WP_036835377.1 and WP_036835381.1 and WP_084600247.1 | -
D-serine transport via proton symport | H+ [extracellular space] + D-Serine [extracellular space] <-> H+ [cytosol] + D-Serine [cytosol] | several | - | WP_036834495.1 | -
Ethanolamine transport inout via proton symport | Ethanolamine [extracellular space] + H+ [extracellular space] -> Ethanolamine [cytosol] + H+ [cytosol] | several | - | WP_036836267.1 | -
Iron (II) transport via ABC system | ATP [cytosol] + H2O [cytosol] + Fe2+ [extracellular space] -> ADP [cytosol] + Fe2+ [cytosol] + H+ [cytosol] + Phosphate [cytosol] | several | - | WP_036831212.1 or WP_036835249.1 | -
Iron  III  dicitrate transport via ABC system | ATP [cytosol] + H2O [cytosol] + 2 Citrate [extracellular space] + Fe3+ [extracellular space] -> ADP [cytosol] + 2 Citrate [cytosol] + Fe3+ [cytosol] + H+ [cytosol] + Phosphate [cytosol] | several | - | - | -
Formate transport in via proton symport | Formate [extracellular space] + H+ [extracellular space] -> Formate [cytosol] + H+ [cytosol] | several | - | WP_036833255.1 | -
Fumarate reversible transport via symport | Fumarate [extracellular space] + H+ [extracellular space] <-> Fumarate [cytosol] + H+ [cytosol] | several | - | WP_036835922.1 | -
D galactose transport in via proton symport | D-Galactose [extracellular space] + H+ [extracellular space] -> D-Galactose [cytosol] + H+ [cytosol] | several | - | WP_036836043.1 | -
Galactitol transport via PEP:Pyr PTS | Phosphoenolpyruvate [cytosol] + Galactitol [extracellular space] -> Galactitol 1-phosphate [cytosol] + Pyruvate [cytosol] | several | - | - | -
D-glucose transport via PEP:Pyr PTS | Phosphoenolpyruvate [cytosol] + D-Glucose [extracellular space] -> D-Glucose 6-phosphate [cytosol] + Pyruvate [cytosol] | several | - | WP_036832400.1 and WP_036832402.1 and WP_036836316.1 | -
L glutamate transport via proton symport  reversible | L-Glutamate [extracellular space] + H+ [extracellular space] <-> L-Glutamate [cytosol] + H+ [cytosol] | several | - | WP_036834136.1 or WP_036835922.1 | -
Na+/glutamate symport | L-Glutamate [extracellular space] + Sodium [extracellular space] -> L-Glutamate [cytosol] + Sodium [cytosol] | several | - | WP_036834136.1 or WP_036835922.1 or WP_084600285.1 | -
Glycine betaine transport via ABC system | ATP [cytosol] + H2O [cytosol] + Glycine betaine [extracellular space] -> ADP [cytosol] + Glycine betaine [cytosol] + H+ [cytosol] + Phosphate [cytosol] | several | - | (WP_036833313.1 and WP_036833314.1) or (WP_036835620.1 and WP_036835621.1 and WP_036835622.1) or (WP_036835621.1 and WP_052127146.1 and WP_052127290.1) | -
Glycine betaine transport via proton symport, reversible | Glycine betaine [extracellular space] + H+ [extracellular space] <-> Glycine betaine [cytosol] + H+ [cytosol] | several | - | WP_036834296.1 or WP_036834889.1 | -
Sn-Glycerol 3-phosphate transport via ABC system | ATP [cytosol] + H2O [cytosol] + Glycerol 3-phosphate [extracellular space] -> ADP [cytosol] + Glycerol 3-phosphate [cytosol] + H+ [cytosol] + Phosphate [cytosol] | several | 3.6.3.20 | WP_036834743.1 and WP_036834744.1 and WP_084600230.1 | -
Glycerol transport via uniport (facilitated diffusion) | Glycerol [extracellular space] -> Glycerol [cytosol] | several | - | WP_036834317.1 | -
Hexadecanoate transport via proton symport | H+ [periplasm] + Hexadecanoate (n-C16:0) [periplasm] -> H+ [cytosol] + Hexadecanoate (n-C16:0) [cytosol] | several | - | WP_036834430.1 | -
Hexanesulfonate transport via ABC system | ATP [cytosol] + H2O [cytosol] + Hexanesulfonate [extracellular space] -> ADP [cytosol] + H+ [cytosol] + Phosphate [cytosol] + Hexanesulfonate [cytosol] | several | - | - | -
L histidine reversible transport via proton symport | H+ [extracellular space] + L-Histidine [extracellular space] <-> H+ [cytosol] + L-Histidine [cytosol] | several | - | WP_036835852.1 | -
Hydroquinone transport inout via proton symport | H+ [extracellular space] + Hydroquinone [extracellular space] <-> H+ [cytosol] + Hydroquinone [cytosol] | several | - | - | -
L isoleucine reversible transport via proton symport | H+ [extracellular space] + L-Isoleucine [extracellular space] <-> H+ [cytosol] + L-Isoleucine [cytosol] | several | - | WP_036833683.1 | -
Inositol transport in via proton symport | H+ [extracellular space] + Myo-Inositol [extracellular space] <-> H+ [cytosol] + Myo-Inositol [cytosol] | several | - | - | -
Potassium transport via uniport (facilitated diffusion) | Potassium [extracellular space] -> Potassium [cytosol] | several | - | WP_036834172.1 | -
L leucine reversible transport via proton symport | H+ [extracellular space] + L-Leucine [extracellular space] <-> H+ [cytosol] + L-Leucine [cytosol] | several | - | WP_036833683.1 | -
L LACt3 | L-Lactate [cytosol] + H+ [extracellular space] -> H+ [cytosol] + L-Lactate [extracellular space] | several | - | WP_036833822.1 | -
L lysine transport out via proton antiport reversible | L-Lysine [cytosol] + H+ [extracellular space] -> H+ [cytosol] + L-Lysine [extracellular space] | several | - | WP_036833736.1 | -
Malate HNa lactate antiporter | L-Lactate [cytosol] + Sodium [cytosol] + 2 H+ [extracellular space] + L-Malate [extracellular space] -> 2 H+ [cytosol] + L-Malate [cytosol] + L-Lactate [extracellular space] + Sodium [extracellular space] | several | - | WP_036833389.1 | -
L malate reversible transport via proton symport | H+ [extracellular space] + L-Malate [extracellular space] <-> H+ [cytosol] + L-Malate [cytosol] | several | - | WP_036835922.1 | -
Maltose transport via ABC system | ATP [cytosol] + H2O [cytosol] + Maltose [extracellular space] -> ADP [cytosol] + H+ [cytosol] + Maltose [cytosol] + Phosphate [cytosol] | several | 3.6.3.19 | WP_036833190.1 and WP_036833192.1 and WP_036833194.1 | -
MALTHPabc | ATP [cytosol] + H2O [cytosol] + Maltoheptaose [extracellular space] -> ADP [cytosol] + H+ [cytosol] + Maltoheptaose [cytosol] + Phosphate [cytosol] | several | - | - | -
L-methionine transport via ABC system | ATP [cytosol] + H2O [cytosol] + L-Methionine [extracellular space] -> ADP [cytosol] + H+ [cytosol] + L-Methionine [cytosol] + Phosphate [cytosol] | several | - | WP_036835088.1 and WP_036835089.1 and WP_036835090.1 | -
L methionine S oxide transport via ABC system | ATP [cytosol] + H2O [cytosol] + L Methionine S oxide [extracellular space] -> ADP [cytosol] + H+ [cytosol] + Phosphate [cytosol] + L Methionine S oxide [cytosol] | several | - | WP_036835088.1 and WP_036835089.1 and WP_036835090.1 | -
Magnesium transport in/out via permease (no H+) | Magnesium [extracellular space] -> Magnesium [cytosol] | several | - | WP_036833074.1 or WP_036834049.1 | -
Manganese transport via ABC system | ATP [cytosol] + H2O [cytosol] + Mn2+ [extracellular space] -> ADP [cytosol] + H+ [cytosol] + Mn2+ [cytosol] + Phosphate [cytosol] | several | 3.6.3.35 | WP_052127329.1 or (WP_036835115.1 and WP_036835116.1) or (WP_036833443.1 and WP_036833445.1 and WP_036833446.1 and WP_036833447.1) | -
Sodium proton antiporter (H:NA is 2) | Sodium [cytosol] + 2 H+ [extracellular space] -> 2 H+ [cytosol] + Sodium [extracellular space] | several | - | WP_036832747.1 | -
Nickel transport via ABC system | ATP [cytosol] + H2O [cytosol] + Nickel [extracellular space] -> ADP [cytosol] + H+ [cytosol] + Nickel [cytosol] + Phosphate [cytosol] | several | 3.6.3.24 | - | -
PACt2r | H+ [extracellular space] + Phenylacetic acid [extracellular space] <-> H+ [cytosol] + Phenylacetic acid [cytosol] | several | - | - | -
L phenylalanine reversible transport via proton symport | H+ [extracellular space] + L-Phenylalanine [extracellular space] <-> H+ [cytosol] + L-Phenylalanine [cytosol] | several | - | WP_036835852.1 | -
Phosphate transport in/out via three Na+ symporter | 3 Sodium [extracellular space] + Phosphate [extracellular space] -> 3 Sodium [cytosol] + Phosphate [cytosol] | several | - | WP_036831020.1 or WP_036831659.1 | -
L-proline transport via ABC system | ATP [cytosol] + H2O [cytosol] + L-Proline [extracellular space] -> ADP [cytosol] + H+ [cytosol] + Phosphate [cytosol] + L-Proline [cytosol] | several | - | (WP_036833313.1 and WP_036833314.1) or (WP_036835621.1 and WP_052127146.1 and WP_052127290.1) | -
Riboflavin transport in via proton symport | H+ [extracellular space] + Riboflavin [extracellular space] -> H+ [cytosol] + Riboflavin [cytosol] | several | - | WP_036834239.1 | -
Salicin transport via PEP:Pyr PTS | Phosphoenolpyruvate [cytosol] + Salicin [extracellular space] -> Pyruvate [cytosol] + Salicin 6-phosphate [cytosol] | several | - | - | -
Sulfate transport in via proton symport | H+ [extracellular space] + Sulfate [extracellular space] -> H+ [cytosol] + Sulfate [cytosol] | several | - | WP_036835659.1 | -
Sulfur diffusion | Sulfur [extracellular space] <-> Sulfur [cytosol] | several | - | none (spontaneous) | -
Thymidine transport in via proton symport | H+ [extracellular space] + Thymidine [extracellular space] -> H+ [cytosol] + Thymidine [cytosol] | several | - | WP_036833501.1 | -
L tryptophan reversible transport via proton symport | H+ [extracellular space] + L-Tryptophan [extracellular space] <-> H+ [cytosol] + L-Tryptophan [cytosol] | several | - | WP_036835618.1 or WP_036835852.1 | -
L tyrosine reversible transport via proton symport | H+ [extracellular space] + L-Tyrosine [extracellular space] <-> H+ [cytosol] + L-Tyrosine [cytosol] | several | - | WP_036835852.1 | -
Uracil transport in via proton symport | H+ [extracellular space] + Uracil [extracellular space] -> H+ [cytosol] + Uracil [cytosol] | several | - | WP_036832123.1 | -
Urate permease | H+ [extracellular space] + Urate [extracellular space] <-> H+ [cytosol] + Urate [cytosol] | several | - | WP_036833839.1 or WP_036834175.1 | -
L valine reversible transport via proton symport | H+ [extracellular space] + L-Valine [extracellular space] <-> H+ [cytosol] + L-Valine [cytosol] | several | - | WP_036833683.1 | -
Xanthine transport in via proton symport | H+ [extracellular space] + Xanthine [extracellular space] -> H+ [cytosol] + Xanthine [cytosol] | several | - | WP_036833839.1 or WP_036834175.1 or WP_052127293.1 | -
Cobalt transport via ABC system | ATP [cytosol] + H2O [cytosol] + Co2+ [extracellular space] -> ADP [cytosol] + Co2+ [cytosol] + H+ [cytosol] + Phosphate [cytosol] | several | - | (WP_036833674.1 and WP_036833748.1) or (WP_036835521.1 and WP_036835523.1 and WP_036835525.1) | -
Cobalt (Co+2) transport via diffusion (extracellular to cytoplasm) | Co2+ [cytosol] <-> Co2+ [extracellular space] | several | - | - | -
Zinc transport out via antiport | Zinc [cytosol] + H+ [extracellular space] + Potassium [extracellular space] -> H+ [cytosol] + Potassium [cytosol] + Zinc [extracellular space] | several | - | WP_036834065.1 | -
Zinc transport via ABC system | ATP [cytosol] + H2O [cytosol] + Zinc [extracellular space] -> ADP [cytosol] + H+ [cytosol] + Phosphate [cytosol] + Zinc [cytosol] | several | 3.6.3.5 | WP_052127329.1 or (WP_036835115.1 and WP_036835116.1) | -

Genes: WP_036833501.1, WP_036835852.1, WP_036836043.1, WP_036834136.1, WP_052127100.1, WP_084600117.1, WP_036834065.1, WP_036833313.1, WP_036833314.1, WP_036833674.1, WP_036833748.1, WP_036835521.1, WP_036835523.1, WP_036835525.1, WP_036833821.1, WP_036835110.1, WP_036835111.1, WP_036832537.1, WP_036833765.1, WP_036834495.1, WP_036833100.1, WP_036835377.1, WP_036835381.1, WP_084600247.1, WP_036836267.1, WP_036831212.1, WP_036835249.1, WP_036833255.1, WP_036835922.1, WP_036832400.1, WP_036832402.1, WP_036836316.1, WP_084600285.1, WP_036835620.1, WP_036835621.1, WP_036835622.1, WP_052127146.1, WP_052127290.1, WP_036834296.1, WP_036834889.1, WP_036834743.1, WP_036834744.1, WP_084600230.1, WP_036834317.1, WP_036834430.1, WP_036833683.1, WP_036834172.1, WP_036833822.1, WP_036833736.1, WP_036833389.1, WP_036833190.1, WP_036833192.1, WP_036833194.1, WP_036835088.1, WP_036835089.1, WP_036835090.1, WP_036833074.1, WP_036834049.1, WP_052127329.1, WP_036835115.1, WP_036835116.1, WP_036833443.1, WP_036833445.1, WP_036833446.1, WP_036833447.1, WP_036832747.1, WP_036831020.1, WP_036831659.1, WP_036834239.1, WP_036835659.1, WP_036835618.1, WP_036832123.1, WP_036833839.1, WP_036834175.1, WP_052127293.1